Thiamine diphosphate biosynthesis in Micromonospora sediminicola

Class: Cofactor biosynthesis. Proteins placed by automatic annotation (unreviewed entries).

Sub-pathway: 4-amino-2-methyl-5-diphosphomethylpyrimidine from 5-amino-1-(5-phospho-D-ribosyl)imidazole
Step 2 of 3: hydroxymethylpyrimidine kinase (EC 2.7.1.49); phosphooxymethylpyrimidine kinase (EC 2.7.4.7). Genes: GA0070622_1337 (A0A1A9B5M4)
  4-amino-5-hydroxymethyl-2-methylpyrimidine + ATP = 4-amino-2-methyl-5-(phosphooxymethyl)pyrimidine + ADP + H(+) [RHEA:23096]
  4-amino-2-methyl-5-(phosphooxymethyl)pyrimidine + ATP = 4-amino-2-methyl-5-(diphosphooxymethyl)pyrimidine + ADP [RHEA:19893]

Sub-pathway: thiamine phosphate from 4-amino-2-methyl-5-diphosphomethylpyrimidine and 4-methyl-5-(2-phosphoethyl)-thiazole
Step 1 of 1: thiamine phosphate synthase (EC 2.5.1.3). Genes: thiE (GA0070622_1332, A0A1A9B5L6)
  2-[(2R,5Z)-2-carboxy-4-methylthiazol-5(2H)-ylidene]ethyl phosphate + 4-amino-2-methyl-5-(diphosphooxymethyl)pyrimidine + 2 H(+) = thiamine phosphate + CO2 + diphosphate [RHEA:47844]
  4-methyl-5-(2-phosphooxyethyl)-thiazole + 4-amino-2-methyl-5-(diphosphooxymethyl)pyrimidine + H(+) = thiamine phosphate + diphosphate [RHEA:22328]
  2-(2-carboxy-4-methylthiazol-5-yl)ethyl phosphate + 4-amino-2-methyl-5-(diphosphooxymethyl)pyrimidine + 2 H(+) = thiamine phosphate + CO2 + diphosphate [RHEA:47848]

Sub-pathway: thiamine diphosphate from thiamine phosphate
Step 1 of 1: thiamine-phosphate kinase (EC 2.7.4.16). Genes: thiL (GA0070622_5374, A0A1A9BGH2)
  thiamine phosphate + ATP = thiamine diphosphate + ADP [RHEA:15913]

Not placed at a step:
Member: glycine oxidase (EC 1.4.3.19). Genes: GA0070622_1333 (A0A1A9B624)
  glycine + O2 + H2O = glyoxylate + H2O2 + NH4(+) [RHEA:11532]
Member: phosphomethylpyrimidine synthase (EC 4.1.99.17). Genes: thiC (GA0070622_1338, A0A1A9B633)
  5-amino-1-(5-phospho-beta-D-ribosyl)imidazole + S-adenosyl-L-methionine = 4-amino-2-methyl-5-(phosphooxymethyl)pyrimidine + CO + 5'-deoxyadenosine + formate + L-methionine + 3 H(+) [RHEA:24840]
Member: thiazole synthase (EC 2.8.1.10). Genes: thiG (GA0070622_1335, A0A1A9B5P9)
  [ThiS sulfur-carrier protein]-C-terminal-Gly-aminoethanethioate + 2-iminoacetate + 1-deoxy-D-xylulose 5-phosphate = [ThiS sulfur-carrier protein]-C-terminal Gly-Gly + 2-[(2R,5Z)-2-carboxy-4-methylthiazol-5(2H)-ylidene]ethyl phosphate + 2 H2O + H(+) [RHEA:26297]
